A KEGG organism pathway
Organism: Methyloligella sp. GL2 (Prokaryotes > Bacteria > Alphaproteobacteria > Methyloligella)
The steps and any description are KEGG's general ones. This genome's genes are matched to them by orthology.

## Reaction sequence 1
Step 1: Acetyl-CoA <=> Acetyl phosphate. Acetyl-CoA + Orthophosphate <=> CoA + Acetyl phosphate (R00230, EC 2.3.1.8). Catalysed by phosphate acetyltransferase: HT051_02935.
Step 2: Acetyl phosphate <=> Acetate. ATP + Acetate <=> ADP + Acetyl phosphate (R00315, EC 2.7.2.1). Catalysed by acetate kinase: HT051_02940.

## Reaction sequence 2 (genes listed for only part of it)
Step 1: Acetyl-CoA => Pyruvate. Reaction R01196 or R10866. No gene is listed for this step.
Step 2: Pyruvate => Phosphoenolpyruvate. ATP + Pyruvate + H2O <=> AMP + Phosphoenolpyruvate + Orthophosphate (R00199, EC 2.7.9.2). Catalysed by pyruvate, water dikinase: ppsA (HT051_12005). Alternatively: ATP + Pyruvate + Orthophosphate <=> AMP + Phosphoenolpyruvate + Diphosphate (R00206, EC 2.7.9.1). Catalysed by pyruvate, orthophosphate dikinase: HT051_12275, HT051_13010.
Step 3: Phosphoenolpyruvate => Oxaloacetate. Orthophosphate + Oxaloacetate <=> H2O + Phosphoenolpyruvate + CO2 (R00345, EC 4.1.1.31). Catalysed by phosphoenolpyruvate carboxylase: HT051_02840, HT051_06790.
Step 4: Oxaloacetate => (S)-Malate. (S)-Malate + NAD+ <=> Oxaloacetate + NADH + H+ (R00342, EC 1.1.1.37). Catalysed by malate dehydrogenase: mdh (HT051_02265).
Step 5: (S)-Malate <=> Fumarate. (S)-Malate <=> Fumarate + H2O (R01082, EC 4.2.1.2). Catalysed by fumarate hydratase, class II: fumC (HT051_11275).
Step 6: Fumarate <=> Succinate. Quinone + Succinate <=> Hydroquinone + Fumarate (R02164, EC 1.3.5.1). Catalysed by succinate dehydrogenase flavoprotein subunit: HT051_02310; succinate dehydrogenase iron-sulfur subunit: HT051_02305; succinate dehydrogenase cytochrome b subunit: sdhC (HT051_02320); succinate dehydrogenase membrane anchor subunit: sdhD (HT051_02315).
Step 7: Succinate => Succinyl-CoA. ATP + Succinate + CoA <=> ADP + Orthophosphate + Succinyl-CoA (R00405, EC 6.2.1.5). Catalysed by succinyl-CoA synthetase alpha subunit: sucD (HT051_02255); succinyl-CoA synthetase beta subunit: sucC (HT051_02260).
Step 8: Succinyl-CoA => 2-Oxoglutarate. Reaction R01197. No gene is listed for this step.
Step 9: 2-Oxoglutarate => Isocitrate. Isocitrate + NADP+ <=> 2-Oxoglutarate + CO2 + NADPH + H+ (R00267, EC 1.1.1.42). Catalysed by isocitrate dehydrogenase: HT051_10630.
Step 10: Isocitrate => cis-Aconitate. Isocitrate <=> cis-Aconitate + H2O (R01900, EC 4.2.1.3). Catalysed by aconitate hydratase: acnA (HT051_02535).
Step 11: cis-Aconitate => Citrate. Citrate <=> cis-Aconitate + H2O (R01325, EC 4.2.1.3). Catalysed by aconitate hydratase: acnA.
Step 12: Citrate => (3S)-Citryl-CoA. Reaction R01322. No gene is listed for this step.
Step 13: (3S)-Citryl-CoA => Oxaloacetate + Acetyl-CoA. Reaction R00354. No gene is listed for this step.

## Further reactions
- Acetyl-CoA => Malonyl-CoA. ATP + Acetyl-CoA + HCO3- <=> ADP + Orthophosphate + Malonyl-CoA (R00742, EC 6.4.1.2). Catalysed by acetyl-CoA carboxylase, biotin carboxylase subunit: accC (HT051_10390); acetyl-CoA carboxylase carboxyl transferase subunit alpha: HT051_03410; acetyl-CoA carboxylase carboxyl transferase subunit beta: HT051_00460; acetyl-CoA carboxylase biotin carboxyl carrier protein: accB (HT051_10385).
- (S)-Methylmalonyl-CoA => (R)-Methylmalonyl-CoA. (R)-Methylmalonyl-CoA <=> (S)-Methylmalonyl-CoA (R02765, EC 5.1.99.1). Catalysed by methylmalonyl-CoA/ethylmalonyl-CoA epimerase: mce (HT051_08775).
- (R)-Methylmalonyl-CoA <=> Succinyl-CoA (R00833, EC 5.4.99.2). Catalysed by methylmalonyl-CoA mutase: scpA (HT051_06215), HT051_06220.
- L-Malyl-CoA <=> Acetyl-CoA + Glyoxylate (R00473, EC 4.1.3.24). Catalysed by malyl-CoA/(S)-citramalyl-CoA lyase: HT051_02845.
- Propanoyl-CoA => L-erythro-3-Methylmalyl-CoA. Propanoyl-CoA + Glyoxylate <=> L-erythro-3-Methylmalyl-CoA (R00934, EC 4.1.3.24). Catalysed by malyl-CoA/(S)-citramalyl-CoA lyase: HT051_02845.
- L-erythro-3-Methylmalyl-CoA => 2-Methylfumaryl-CoA. L-erythro-3-Methylmalyl-CoA <=> 2-Methylfumaryl-CoA + H2O (R05076, EC 4.2.1.148). Catalysed by 2-methylfumaryl-CoA hydratase: HT051_02330.
- (3S)-Citramalyl-CoA <=> Acetyl-CoA + Pyruvate (R00237, EC 4.1.3.25). Catalysed by malyl-CoA/(S)-citramalyl-CoA lyase: HT051_02845.
- Acetoacetyl-CoA => Acetyl-CoA. 2 Acetyl-CoA <=> CoA + Acetoacetyl-CoA (R00238, EC 2.3.1.9). Catalysed by acetyl-CoA C-acetyltransferase: HT051_02680, HT051_10485.
- Formate + Tetrahydrofolate => 10-Formyltetrahydrofolate. Tetrahydrofolate + Formate + ATP <=> ADP + Orthophosphate + 10-Formyltetrahydrofolate (R00943, EC 6.3.4.3). Catalysed by formate--tetrahydrofolate ligase: HT051_02805.
- 10-Formyltetrahydrofolate => 5,10-Methenyltetrahydrofolate. 5,10-Methenyltetrahydrofolate + H2O <=> 10-Formyltetrahydrofolate + H+ (R01655, EC 3.5.4.9). Catalysed by methenyltetrahydrofolate cyclohydrolase: HT051_02825.
- 5,10-Methylenetetrahydrofolate => 5-Methyltetrahydrofolate. 5-Methyltetrahydrofolate + NAD+ <=> 5,10-Methylenetetrahydrofolate + NADH + H+ (R07168, EC 1.5.1.54). Catalysed by methylenetetrahydrofolate reductase (NADH): metF (HT051_11545).
- Acetate => Acetyl-CoA. ATP + Acetate + CoA <=> AMP + Diphosphate + Acetyl-CoA (R00235, EC 6.2.1.1). Catalysed by acetyl-CoA synthetase: acs (HT051_01195).

The pathway described above: Carbon fixation pathways in prokaryotes - Methyloligella sp. GL2
KEGG pathway metg00720
Class: Metabolism > Energy metabolism

Carbon fixation is an important pathway for autotrophs living in various environments. Plants and cyanobacteria fix CO2 as organic compounds using solar energy mainly by the reductive pentose phosphate cycle (also called Calvin cycle, Calvin-Benson cycle, or Calvin-Benson-Bassham cycle). There are, at least, five additional carbon fixation pathways known to exist in autotrophic bacteria and archaea, which differ in reducing compounds, energy source, and oxygen sensitivity of enzymes. (i) The reductive citric acid cycle (Arnon-Buchanan cycle) is found in microaerophiles and anaerobes, such as green sulfur bacteria. In one complete turn of this cycle, four molecules of CO2 are fixed by the enzymes that are sensitive to oxygen, resulting in the production of one molecule of oxaloacetate, which is itself an intermediate of the cycle. (ii) The reductive acetyl-CoA pathway (Wood-Ljungdahl pathway) is found in strictly anaerobic bacteria and archaea (Proteobacteria, Planctomycetes, Spirochaetes, and Euryarchaeota), some of which are methane-forming. A bifunctional enzyme, carbon monoxide dehydrogenase/acetyl-CoA synthase, catalyzes the reactions from CO2 to CO and from CO2 to a methyl group, and then to generate acetyl-CoA. (iii) The 3-hydroxypropionate bicycle is found in some green non-sulphur bacteria of the family Chloroflexaceae. In one complete turn of this bicycle, three molecules of bicarbonate are converted into one molecule of pyruvate. In addition, this bicycle provides the secondary benefit of useful intermediates for biosynthesis: acetyl-CoA, glyoxylate, and succinyl-CoA. (iv) The hydroxypropionate-hydroxybutyrate cycle is found in aerobic Crenarchaeota, Acidianus, Metallosphaera, and Sulfolobales. Some of the intermediates and the carboxylation reactions are the same as in the 3-hydroxypropionate bicycle. One complete turn of this cycle generates two molecules of acetyl-CoA, one of which is reutilized in the the cycle and the other is removed for cell material biosynthesis. (v) The dicarboxylate-hydroxybutyrate cycle was named after its intermediates: succinate (a kind of dicarboxylate) and hydroxybutyrate. This cycle has been found only in Ignicoccus hospitals, a strictly anaerobic hyperthermophilic archaea. Recent genome study suggests that this cycle may exist in Desulfurococcales (to which Ignicoccus belongs) and Thermoproteales (a taxon close to the origin of archaea). The first half of the cycle, from acetyl-CoA to succinate-CoA, corresponds to the reductive citric acid cycle and the latter half of the cycle, from succinate-CoA to two molecules of acetyl-CoA, corresponds to the hydroxypropionate-hydroxybutyrate cycle.

## Modules complete in this genome
- Phosphate acetyltransferase-acetate kinase pathway, acetyl-CoA => acetate (M00579)
